Organism: Pelistega ratti NLN63, genome GCF_009833965.1 (Betaproteobacteria); 7 of 9 orthologous groups of one pathway present.

- UbiC, Chorismate lyase (COG3161; EC 4.1.3.40): F9B76_RS01650 (WP_159990520.1, 187 aa)
- UbiA, 4-hydroxybenzoate polyprenyltransferase (COG0382; EC 2.5.1.39): F9B76_RS07425 (WP_159991543.1, 303 aa)
- UbiD, 3-polyprenyl-4-hydroxybenzoate decarboxylase catalytic subunit (COG0043; EC 4.1.1.98): F9B76_RS05130 (WP_159991143.1, 514 aa)
- UbiX, 3-polyprenyl-4-hydroxybenzoate decarboxylase partner subunit (COG0163; EC 2.5.1.129): F9B76_RS06085 (WP_159991309.1, 188 aa)
- UbiH, 2-polyprenyl-6-methoxyphenol hydroxylase (COG0654; EC 1.14.13.240): F9B76_RS03580 (WP_235914877.1, 394 aa)
- AarF, Probable protein kinase of UbiI (COG0661): F9B76_RS08255 (WP_159991683.1, 515 aa)
- UbiG, 2-polyprenyl-6-hydroxyphenol methylase (COG2227; EC 2.1.1.222): F9B76_RS04200 (WP_159990980.1, 232 aa)
Not found in this genome: COQ7 (COG2941), COQ4 (COG5031)

Pathway or system: Ubiquinone biosynthesis.
